LPS lipid A biosynthesis in Nitratifractor salsuginis DSM 16511

Class: Bacterial outer membrane biogenesis. Proteins placed by automatic annotation (unreviewed entries).

Member: glucosamine-1-phosphate N-acetyltransferase (EC 2.3.1.157); UDP-N-acetylglucosamine diphosphorylase (EC 2.7.7.23). Genes: glmU (Nitsa_0886, E6X2T0)
  alpha-D-glucosamine 1-phosphate + acetyl-CoA = N-acetyl-alpha-D-glucosamine 1-phosphate + CoA + H(+) [RHEA:13725]
  N-acetyl-alpha-D-glucosamine 1-phosphate + UTP + H(+) = UDP-N-acetyl-alpha-D-glucosamine + diphosphate [RHEA:13509]
Member: UDP-3-O-(3-hydroxymyristoyl)glucosamine N-acyltransferase (EC 2.3.1.191). Genes: lpxD (Nitsa_0479, E6X0M9)
  a UDP-3-O-[(3R)-3-hydroxyacyl]-alpha-D-glucosamine + a (3R)-hydroxyacyl-[ACP] = a UDP-2-N,3-O-bis[(3R)-3-hydroxyacyl]-alpha-D-glucosamine + holo-[ACP] + H(+) [RHEA:53836]
